Terpenoid backbone biosynthesis - Rubrobacter marinus
KEGG pathway rmar00900
Organism: Rubrobacter marinus (Prokaryotes > Bacteria > Actinomycetota > Rubrobacter)
The steps and any description are KEGG's general ones. This genome's genes are matched to them by orthology.
Class: Metabolism > Metabolism of terpenoids and polyketides

## C5 isoprenoid biosynthesis, non-mevalonate pathway (module M00096, partly present)
1) D-Glyceraldehyde 3-phosphate + Pyruvate <=> 1-Deoxy-D-xylulose 5-phosphate. Reaction R05636. No gene is listed for this step.
2) 1-Deoxy-D-xylulose 5-phosphate => 2-C-Methyl-D-erythritol 4-phosphate. 2-C-Methyl-D-erythritol 4-phosphate + NADP+ <=> 1-Deoxy-D-xylulose 5-phosphate + NADPH + H+ (R05688, EC 1.1.1.267). Catalysed by 1-deoxy-D-xylulose-5-phosphate reductoisomerase: GBA65_10810.
3) 2-C-Methyl-D-erythritol 4-phosphate => 4-(Cytidine 5'-diphospho)-2-C-methyl-D-erythritol. 2-C-Methyl-D-erythritol 4-phosphate + CTP <=> 4-(Cytidine 5'-diphospho)-2-C-methyl-D-erythritol + Diphosphate (R05633, EC 2.7.7.60). Catalysed by 2-C-methyl-D-erythritol 4-phosphate cytidylyltransferase / 2-C-methyl-D-erythritol 2,4-cyclodiphosphate synthase: GBA65_05505.
4) 4-(Cytidine 5'-diphospho)-2-C-methyl-D-erythritol => 2-Phospho-4-(cytidine 5'-diphospho)-2-C-methyl-D-erythritol. 4-(Cytidine 5'-diphospho)-2-C-methyl-D-erythritol + ATP <=> 2-Phospho-4-(cytidine 5'-diphospho)-2-C-methyl-D-erythritol + ADP (R05634, EC 2.7.1.148). Catalysed by 4-diphosphocytidyl-2-C-methyl-D-erythritol kinase: ispE (GBA65_13785).
5) 2-Phospho-4-(cytidine 5'-diphospho)-2-C-methyl-D-erythritol => 2-C-Methyl-D-erythritol 2,4-cyclodiphosphate. 2-Phospho-4-(cytidine 5'-diphospho)-2-C-methyl-D-erythritol <=> 2-C-Methyl-D-erythritol 2,4-cyclodiphosphate + CMP (R05637, EC 4.6.1.12). Catalysed by 2-C-methyl-D-erythritol 4-phosphate cytidylyltransferase / 2-C-methyl-D-erythritol 2,4-cyclodiphosphate synthase: GBA65_05505.
6) 2-C-Methyl-D-erythritol 2,4-cyclodiphosphate => 1-Hydroxy-2-methyl-2-butenyl 4-diphosphate. 2-C-Methyl-D-erythritol 2,4-cyclodiphosphate + 2 Reduced ferredoxin <=> 1-Hydroxy-2-methyl-2-butenyl 4-diphosphate + H2O + 2 Oxidized ferredoxin (R08689, EC 1.17.7.1). Catalysed by (E)-4-hydroxy-3-methylbut-2-enyl-diphosphate synthase: ispG (GBA65_10800). Alternatively: 1-Hydroxy-2-methyl-2-butenyl 4-diphosphate + H2O + Oxidized flavodoxin <=> 2-C-Methyl-D-erythritol 2,4-cyclodiphosphate + Reduced flavodoxin (R10859, EC 1.17.7.3). Catalysed by (E)-4-hydroxy-3-methylbut-2-enyl-diphosphate synthase: ispG.
7) 1-Hydroxy-2-methyl-2-butenyl 4-diphosphate => Isopentenyl diphosphate. 1-Hydroxy-2-methyl-2-butenyl 4-diphosphate + 2 Reduced ferredoxin + 2 H+ <=> Isopentenyl diphosphate + 2 Oxidized ferredoxin + H2O (R05884, EC 1.17.7.4). Catalysed by 4-hydroxy-3-methylbut-2-en-1-yl diphosphate reductase: GBA65_05105.
8) Isopentenyl diphosphate <=> Dimethylallyl diphosphate. Reaction R01123. No gene is listed for this step.

## C10-C20 isoprenoid biosynthesis, bacteria (module M00364, partly present)
1) Dimethylallyl diphosphate + Isopentenyl diphosphate => Geranyl diphosphate. Dimethylallyl diphosphate + Isopentenyl diphosphate <=> Diphosphate + Geranyl diphosphate (R01658, EC 2.5.1.1). Catalysed by geranylgeranyl diphosphate synthase, type II: GBA65_10435.
2) Geranyl diphosphate + Isopentenyl diphosphate => trans,trans-Farnesyl diphosphate. Geranyl diphosphate + Isopentenyl diphosphate <=> Diphosphate + trans,trans-Farnesyl diphosphate (R02003, EC 2.5.1.10). Catalysed by geranylgeranyl diphosphate synthase, type II: GBA65_10435.
3) trans,trans-Farnesyl diphosphate + Isopentenyl diphosphate => Geranylgeranyl diphosphate. trans,trans-Farnesyl diphosphate + Isopentenyl diphosphate <=> Diphosphate + Geranylgeranyl diphosphate (R02061, EC 2.5.1.29). Catalysed by geranylgeranyl diphosphate synthase, type II: GBA65_10435.

## Further reactions
  Acetyl-CoA <=> Acetoacetyl-CoA. 2 Acetyl-CoA <=> CoA + Acetoacetyl-CoA (R00238, EC 2.3.1.9). Catalysed by acetyl-CoA C-acetyltransferase: GBA65_02050, GBA65_16390, GBA65_16670.
  1-Hydroxy-2-methyl-2-butenyl 4-diphosphate => Dimethylallyl diphosphate. Dimethylallyl diphosphate + 2 Oxidized ferredoxin + H2O <=> 1-Hydroxy-2-methyl-2-butenyl 4-diphosphate + 2 Reduced ferredoxin + 2 H+ (R08210, EC 1.17.7.4). Catalysed by 4-hydroxy-3-methylbut-2-en-1-yl diphosphate reductase: GBA65_05105.
  trans,trans-Farnesyl diphosphate => all-trans-Octaprenyl diphosphate. trans,trans-Farnesyl diphosphate + 5 Isopentenyl diphosphate <=> all-trans-Octaprenyl diphosphate + 5 Diphosphate (R09248, EC 2.5.1.90). Catalysed by octaprenyl-diphosphate synthase: GBA65_06805.
